MapMan bin: Cytoskeleton organisation > endoplasmic reticulum-cytoskeleton-plasma membrane interface
Species: Panicum hallii
Database: MapMan bin assignment (PLAZA 5.0)
Identifier: 20.7
Parent bin: Cytoskeleton organisation
Child terms with annotated genes: Cytoskeleton organisation > endoplasmic reticulum-cytoskeleton-plasma membrane interface > contact site protein (VAP27) (12); Cytoskeleton organisation > endoplasmic reticulum-cytoskeleton-plasma membrane interface > actin-binding protein (NET3) (1)

Cytoskeleton organisation > endoplasmic reticulum-cytoskeleton-plasma membrane interface > contact site protein (VAP27) (12):
Pahal.1G326200, Pahal.1G330500, Pahal.1G337000, Pahal.3G305700, Pahal.4G266600, Pahal.5G026300, Pahal.6G037500, Pahal.6G038500, Pahal.7G233900, Pahal.7G246600, Pahal.8G056600, Pahal.9G195300

Cytoskeleton organisation > endoplasmic reticulum-cytoskeleton-plasma membrane interface > actin-binding protein (NET3) (1):
Pahal.2G487300
